L-proline biosynthesis in Halogranum gelatinilyticum

Class: Amino-acid biosynthesis. Proteins placed by automatic annotation (unreviewed entries).

Sub-pathway: L-glutamate 5-semialdehyde from L-glutamate
Step 1 of 2: glutamate 5-kinase (EC 2.7.2.11). Genes: proB (SAMN04487949_3343, A0A1G9YJJ9)
  L-glutamate + ATP = L-glutamyl 5-phosphate + ADP [RHEA:14877]
Step 2 of 2: glutamate-5-semialdehyde dehydrogenase (EC 1.2.1.41). Genes: proA (SAMN04487949_3342, A0A1G9YJT5)
  L-glutamate 5-semialdehyde + phosphate + NADP(+) = L-glutamyl 5-phosphate + NADPH + H(+) [RHEA:19541]

Sub-pathway: L-proline from L-glutamate 5-semialdehyde
Step 1 of 1: pyrroline-5-carboxylate reductase (EC 1.5.1.2). Genes: proC (SAMN04487949_3344, A0A1G9YJY5)
  L-proline + NAD(+) = (S)-1-pyrroline-5-carboxylate + NADH + 2 H(+) [RHEA:14105]
  L-proline + NADP(+) = (S)-1-pyrroline-5-carboxylate + NADPH + 2 H(+) [RHEA:14109]
